Pathway: D-Amino acid metabolism - Levilactobacillus namurensis
KEGG pathway lna00470
Organism: Levilactobacillus namurensis (Prokaryotes > Bacteria > Bacilli > Levilactobacillus)
Derived from the reference map by orthology, which does not show that the pathway is active here.
Class: Metabolism > Metabolism of other amino acids

Reactions
L-Alanine <=> D-Alanine (R00401, EC 5.1.1.1). Catalysed by alanine racemase: alr (RIN67_10495).
D-Alanine => D-Alanyl-D-alanine. ATP + 2 D-Alanine <=> ADP + Orthophosphate + D-Alanyl-D-alanine (R01150, EC 6.3.2.4). Catalysed by D-alanine-D-alanine ligase: RIN67_04805.
D-Alanine => O-D-Alanyl-poly(ribitol phosphate). ATP + D-Alanine + Poly(ribitol phosphate) <=> AMP + Diphosphate + O-D-Alanyl-poly(ribitol phosphate) (R02718, EC 6.1.1.13). Catalysed by D-alanine--poly(phosphoribitol) ligase subunit 1: dltA (RIN67_07335); D-alanine--poly(phosphoribitol) ligase subunit 2: dltC (RIN67_07325).
L-Aspartate <=> D-Aspartate (R00491, EC 5.1.1.13). Catalysed by aspartate racemase: RIN67_08175.
D-Glutamate => UDP-N-acetylmuramoyl-L-alanyl-D-glutamate. ATP + UDP-N-acetylmuramoyl-L-alanine + D-Glutamate <=> ADP + Orthophosphate + UDP-N-acetylmuramoyl-L-alanyl-D-glutamate (R02783, EC 6.3.2.9). Catalysed by UDP-N-acetylmuramoylalanine--D-glutamate ligase: murD (RIN67_07970).
L-Glutamate <=> D-Glutamate (R00260, EC 5.1.1.3). Catalysed by glutamate racemase: murI (RIN67_05055), murI (RIN67_11090).
L-Proline <=> D-Proline (R01255, EC 5.1.1.4). Catalysed by proline racemase: RIN67_09455.
